Organism: Eragrostis curvula
Source: MapMan bin assignment (PLAZA 5.0)

Genes assigned to this bin (6):
EJB05_07553, EJB05_21402, EJB05_38039, EJB05_38086, EJB05_29348, EJB05_07216

MapMan bin: Lipid metabolism > galactolipid and sulfolipid biosynthesis > digalactosyldiacylglycerol synthase (DGD)
Identifier: 5.3.3
Parent bin: Lipid metabolism > galactolipid and sulfolipid biosynthesis
